Complex: Pre-catalytic spliceosome subcomplex 1
Organism: Homo sapiens
Complex Portal accession: CPX-26314

Components:
DHX15 (ATP-dependent RNA helicase DHX15, UniProt O43143)
SNRPB2 (U2 small nuclear ribonucleoprotein B'', UniProt P08579)
SNRNP70 (U1 small nuclear ribonucleoprotein 70 kDa, UniProt P08621)
SNRPC (U1 small nuclear ribonucleoprotein C, UniProt P09234)
CCDC12 (Coiled-coil domain-containing protein 12, UniProt Q8WUD4)
GEMIN7 (Gem-associated protein 7, UniProt Q9H840)

Evidence: machine learning method evidence used in automatic assertion (ECO:0008004)
References: PMID 34819669